Organism: Thalassiosira pseudonana. Proteins placed by automatic annotation (unreviewed entries).

Member. Genes: THAPSDRAFT_37724 (B8CD03)
  N(6)-methyl-AMP + H2O + H(+) = IMP + methylamine [RHEA:16001]
Other members. Genes: THAPS_23371 (B5YMC7), PNP1 (THAPSDRAFT_29547, B8C8W1)

Pathway: purine nucleoside salvage (purine metabolism) in Thalassiosira pseudonana.
